One subsystem of Gut microbiome atlas model msp_0156, a genome-scale metabolic model of unclassified Parabacteroides (metagenomic species pangenome msp_0156): 4 reactions.
The model file names no subsystems; reactions are grouped by the subsystem or pathway that their identifiers have in BiGG, VMH, KEGG or MetaCyc, so a group may be only a fragment of its pathway.

1. L-Glutamate racemase, EC 5.1.1.3
   L-Glutamate ⇌ D-Glutamate  (cytosol)

2. UDP-N-acetylmuramoyl-L-alanine:D-glutamate ligase(ADP-forming), EC 6.3.2.9
   ATP + D-Glutamate + UDP-N-acetylmuramoyl-L-alanine → ADP + Phosphate + H+ + UDP-N-acetylmuramoyl-L-alanyl-D-glutamate  (cytosol)

3. D-Glutamine amidohydrolase, EC 3.5.1.2, 3.5.1.35, 3.5.1.38
   H2O + D-Glutamine → NH3 + D-Glutamate  (cytosol)

4. UDP-N-acetylmuramate:L-alanine ligase (ADP-forming), EC 6.3.2.8
   ATP + L-Alanine + UDP-MurNAc → ADP + Phosphate + H+ + UDP-N-acetylmuramoyl-L-alanine  (cytosol)

Subsystem: D-Glutamine and D-glutamate metabolism